# Phytohormone action > signalling peptides > NCRP (non-cysteine-rich-peptide) category > PNP-peptide activity

Organism: Arabidopsis thaliana
Source: MapMan bin assignment (PLAZA 5.0)

Phytohormone action > signalling peptides > NCRP (non-cysteine-rich-peptide) category > PNP-peptide activity > PNP precursor polypeptide (2):
- PNP-A (plant natriuretic peptide A)
- AT4G30380 (Barwin-related endoglucanase)

Phytohormone action > signalling peptides > NCRP (non-cysteine-rich-peptide) category > PNP-peptide activity > PNP peptide receptor (PNP-R) (7):
AT1G33590 AT1G33600 AT1G33610 AT1G33612 AT1G33670 AT2G26380 AT5G23400

Identifier: 11.10.1.12
Parent bin: Phytohormone action > signalling peptides > NCRP (non-cysteine-rich-peptide) category
Child terms with annotated genes: Phytohormone action > signalling peptides > NCRP (non-cysteine-rich-peptide) category > PNP-peptide activity > PNP precursor polypeptide (2); Phytohormone action > signalling peptides > NCRP (non-cysteine-rich-peptide) category > PNP-peptide activity > PNP peptide receptor (PNP-R) (7)
